Pentose phosphate pathway in Trichophyton tonsurans CBS 112818

Class: Carbohydrate degradation. Proteins placed by automatic annotation (unreviewed entries).

Sub-pathway: D-ribose 5-phosphate from D-ribulose 5-phosphate (non-oxidative stage)
Step 1 of 1: ribose-5-phosphate isomerase (EC 5.3.1.6). Genes: TESG_03093 (F2RWE8)
  aldehydo-D-ribose 5-phosphate = D-ribulose 5-phosphate [RHEA:14657]

Sub-pathway: D-glyceraldehyde 3-phosphate and beta-D-fructose 6-phosphate from D-ribose 5-phosphate and D-xylulose 5-phosphate (non-oxidative stage)
Step 2 of 3: transaldolase (EC 2.2.1.2). Genes: TESG_00413 (F2RNE9)
  D-sedoheptulose 7-phosphate + D-glyceraldehyde 3-phosphate = D-erythrose 4-phosphate + beta-D-fructose 6-phosphate [RHEA:17053]

Sub-pathway: D-ribulose 5-phosphate from D-glucose 6-phosphate (oxidative stage)
Step 2 of 3: 6-phosphogluconolactonase (EC 3.1.1.31). Genes: TESG_07453 (F2S981)
  6-phospho-D-glucono-1,5-lactone + H2O = 6-phospho-D-gluconate + H(+) [RHEA:12556]
Step 3 of 3: phosphogluconate dehydrogenase (NADP(+)-dependent, decarboxylating) (EC 1.1.1.44). Genes: TESG_05836 (F2S4G0)
  6-phospho-D-gluconate + NADP(+) = D-ribulose 5-phosphate + CO2 + NADPH [RHEA:10116]

Sub-pathway: D-xylulose 5-phosphate from D-ribulose 5-phosphate (non-oxidative stage)
Step 1 of 1: ribulose-phosphate 3-epimerase (EC 5.1.3.1). Genes: TESG_07394 (F2S922)
  D-ribulose 5-phosphate = D-xylulose 5-phosphate [RHEA:13677]

Not placed at a step:
Other members. Genes: TESG_08558 (F2S5E7), TESG_07320 (F2S8U3)
